DUMP biosynthesis in Cellulomonas marina

Class: Pyrimidine metabolism. Proteins placed by automatic annotation (unreviewed entries).

Sub-pathway: dUMP from dCTP
Step 1 of 1: dCTP deaminase (dUMP-forming) (EC 3.5.4.30). Genes: dcd (SAMN05421867_10754, A0A1I0YF08)
  dCTP + 2 H2O = dUMP + NH4(+) + diphosphate [RHEA:19205]

Sub-pathway: dUMP from dCTP (dUTP route)
Step 2 of 2: dUTP diphosphatase (EC 3.6.1.23). Genes: dut (SAMN05421867_102122, A0A1I0W246)
  dUTP + H2O = dUMP + diphosphate + H(+) [RHEA:10248]
